A KEGG organism pathway
Organism: Pseudomonas inefficax (Prokaryotes > Bacteria > other Gammaproteobacteria > Pseudomonas)
Derived from the reference map by orthology, which does not show that the pathway is active here.
Only part of this genome's gene assignments is listed here.

[Interactions and regulation (reference wiring, genes placed by orthology)]
Sulfate/Thiosulfate is linked to the complex of cysW + cysT (relation type not given).
Orthophosphate is linked to the complex of pstB + pstA (relation type not given).
Orthophosphoric monoester is linked to the complex of RIN61_16095 [phnE] + RIN61_16085 [phnD] (relation type not given).
Taurine is linked to the complex of tauB + tauC + tauA (relation type not given).
Alkanesulfonate is linked to RIN61_12775 [ssuA] (relation type not given).
L-Glutamate/L-Aspartate is linked to RIN61_05945 [gltL] (relation type not given).
Fe3+ is linked to the complex of RIN61_10490 [afuB] + RIN61_10485 [afuA] (relation type not given).
Molybdate is linked to the complex of modC + modB + modA (relation type not given).
L-Cystine is linked to the complex of tcyN + tcyL (relation type not given).
L-Amino acid is linked to the complex of RIN61_07035 [aapM] + RIN61_07040 [aapQ] (relation type not given).
L-Glutamate is linked to RIN61_08520 [gluA] (relation type not given).
Lipoprotein is linked to lolD (relation type not given).
Putrescine is linked to potA (relation type not given).
L-Arginine/L-Ornithine is linked to RIN61_04135 [aotP] (relation type not given).
Lipopolysaccharide is linked to the complex of lptB + lptG + lptF (relation type not given).
Heme is linked to the complex of ccmA + ccmB (relation type not given).
Maltose/Maltodextrin is linked to ugpC (relation type not given).
Betaine/Choline/L-Proline is linked to the complex of RIN61_00525 [proW] + RIN61_00520 [proX]/RIN61_26005 [proX] (relation type not given).
Galactose oligosaccharide/Cyclomaltodextrin/Maltodextrin is linked to ugpC (relation type not given).
L-Valine/L-Leucine/L-Isoleucine is linked to RIN61_09085 [livK] (relation type not given).
Melibiose/Raffinose/Isomaltotriose is linked to ugpC (relation type not given).
Mannitol/D-Sorbitol is linked to ugpC (relation type not given).
D-Methionine is linked to RIN61_12150 [metN] (relation type not given).
Urea is linked to the complex of urtE + urtD + urtC + urtB + urtA (relation type not given).
Sucrose/Maltose/alpha,alpha-Trehalose is linked to ugpC (relation type not given).
Dipeptide/Heme/5-Aminolevulinate is linked to the complex of RIN61_16370 [dppF] + RIN61_16385 [dppB] + RIN61_16390 [dppA]/RIN61_16405 [dppA] (relation type not given).
Cellobiose is linked to ugpC (relation type not given).
alpha-1,5-L-Arabinobiose/alpha-1,5-L-Arabinotriose/alpha-1,5-L-Arabinotetraose is linked to ugpC (relation type not given).
Chitobiose is linked to ugpC (relation type not given).
Phospholipid is linked to mlaE (relation type not given).
D-Glucose/D-Mannose is linked to ugpC (relation type not given).
AI-2/D-Ribose/D-Xylose is linked to RIN61_21520 [rbsB] (relation type not given).
Glycerol is linked to RIN61_20725 [glpV] (relation type not given).

[Genes]
RIN61_09085: branched-chain amino acid ABC transporter substrate-binding protein [K01999]
RIN61_00525: ABC transporter permease subunit [K02001]
RIN61_00520: ABC transporter substrate-binding protein [K02002]
RIN61_26005: glycine betaine ABC transporter substrate-binding protein [K02002]
RIN61_10490: putative 2-aminoethylphosphonate ABC transporter permease subunit [K02011]
RIN61_10485: putative 2-aminoethylphosphonate ABC transporter substrate-binding protein [K02012]
modC (RIN61_01765): molybdate transport system ATP-binding protein [K02017; EC 7.3.2.5]
modB (RIN61_01760): molybdate transport system permease protein [K02018]
modA (RIN61_01755): molybdate transport system substrate-binding protein [K02020]
pstB (RIN61_11495): phosphate transport system ATP-binding protein [K02036; EC 7.3.2.1]
pstB (RIN61_22580): phosphate transport system ATP-binding protein [K02036; EC 7.3.2.1]
pstA (RIN61_11500): phosphate transport system permease protein [K02038]
pstA (RIN61_22575): phosphate transport system permease protein [K02038]
RIN61_16095: ABC transporter permease subunit [K02042]
RIN61_16085: putative selenate ABC transporter substrate-binding protein [K02044]
cysT (RIN61_10700): sulfate/thiosulfate transport system permease protein [K02046]
cysW (RIN61_10695): sulfate/thiosulfate transport system permease protein [K02047]
mlaE (RIN61_16585): lipid asymmetry maintenance ABC transporter permease subunit MlaE [K02066]
RIN61_12150: methionine ABC transporter ATP-binding protein [K02071]
ccmA (RIN61_03625): heme exporter protein A [K02193; EC 7.6.2.5]
ccmB (RIN61_03620): heme exporter protein B [K02194]
ccmD (RIN61_03610): heme exporter protein D [K02196]
RIN61_03140: MacB family efflux pump subunit [K05685; EC 7.6.2.-]
rbsD (RIN61_21545): D-ribose pyranase [K06726; EC 5.4.99.62]
lptB (RIN61_16555): lipopolysaccharide export system ATP-binding protein [K06861; EC 7.5.2.5]
lptF (RIN61_16685): lipopolysaccharide export system permease protein [K07091]
lolD (RIN61_19940): lipoprotein-releasing system ATP-binding protein [K09810; EC 7.6.2.-]
ftsX (RIN61_10350): cell division transport system permease protein [K09811]
ftsE (RIN61_10355): cell division transport system ATP-binding protein [K09812]
RIN61_07040: amino acid ABC transporter permease [K09970]
RIN61_07035: amino acid ABC transporter permease [K09971]
RIN61_05945: amino acid ABC transporter ATP-binding protein [K10004; EC 7.4.2.1]
RIN61_08520: glutamate transport system ATP-binding protein [K10008; EC 7.4.2.1]
tcyL (RIN61_12900): L-cystine transport system permease protein [K10009]
tcyN (RIN61_12895): L-cystine transport system ATP-binding protein [K10010; EC 7.4.2.1]
RIN61_04135: ABC transporter ATP-binding protein [K10025; EC 7.4.2.1]
ugpC (RIN61_16835): multiple sugar transport system ATP-binding protein [K10112; EC 7.5.2.-]
RIN61_21520: sugar ABC transporter substrate-binding protein [K10439]
tauB (RIN61_12930): taurine transport system ATP-binding protein [K10831; EC 7.6.2.7]
potA (RIN61_10755): putrescine transport system ATP-binding protein [K11076; EC 7.6.2.16]
msbA (RIN61_09385): ATP-binding cassette, subfamily B, bacterial MsbA [K11085; EC 7.5.2.6]
lptG (RIN61_16690): lipopolysaccharide export system permease protein [K11720]
urtA (RIN61_08960): urea transport system substrate-binding protein [K11959]
urtB (RIN61_08965): urea transport system permease protein [K11960]
urtC (RIN61_08970): urea transport system permease protein [K11961]
urtD (RIN61_08975): urea transport system ATP-binding protein [K11962]
urtE (RIN61_08980): urea transport system ATP-binding protein [K11963]
RIN61_16390: ABC transporter substrate-binding protein [K12368]
RIN61_16405: ABC transporter substrate-binding protein [K12368]
RIN61_16385: ABC transporter permease subunit [K12369]
RIN61_16370: peptide ABC transporter ATP-binding protein [K12372]
RIN61_02855: ABC transporter ATP-binding protein [K13896]
tauA (RIN61_12935): taurine transport system substrate-binding protein [K15551]
tauC (RIN61_12925): taurine transport system permease protein [K15552]
RIN61_12775: ABC transporter substrate-binding protein [K15553]
RIN61_20725: ABC transporter substrate-binding protein [K17321]
RIN61_10705: sulfate ABC transporter substrate-binding protein [K23163]

The pathway described above: ABC transporters - Pseudomonas inefficax
KEGG pathway pix02010
Class: Environmental Information Processing > Membrane transport
